EMBL GEMs Pseudonocardia dioxanivorans CB1190: Glyoxylate and dicarboxylate metabolism
Organism: Pseudonocardia dioxanivorans CB1190
3 reactions and 7 genes.
The model file names no subsystems; reactions are grouped by the subsystem or pathway that their identifiers have in BiGG, VMH, KEGG or MetaCyc, so a group may be only a fragment of its pathway.

- Glycolate + O2 -> Glyoxylate + Hydrogen peroxide in the cytosol. Glycolate oxidase (EC 1.1.3.15), encoded by WP_013677066.1 or WP_013677621.1 or (WP_013676842.1 and WP_013676846.1 and WP_013676848.1).
- Glyoxylate + H2O + NAD+ -> 2 H+ + NADH + Oxalate in the cytosol. Glyoxylate oxidase, encoded by WP_013675100.1.
- Glycine + H2O + O2 -> Glyoxylate + Hydrogen peroxide + Ammonium in the cytosol. Glycine oxidase (EC 1.4.3.19, 1.4.3.3), encoded by WP_083845165.1.